Organism: Mycoplasmopsis bovigenitalium 51080. Proteins placed by automatic annotation (unreviewed entries).

Other members. Genes: lsp (MBVG_5870, N9VB57)

Pathway: lipoprotein biosynthesis (signal peptide cleavage) (protein modification) in Mycoplasmopsis bovigenitalium 51080.
